Organism: Phoenicibacter congonensis Marseille-P3241, genome GCF_900169485.1 (Actinomycetota); 5 of 11 orthologous groups of one pathway present.

- ThiD, Hydroxymethylpyrimidine/phosphomethylpyrimidine kinase (COG0351; EC 2.7.1.49;EC 2.7.4.7): B5449_RS02975 (WP_079535699.1, 269 aa)
  4-amino-5-hydroxymethyl-2-methylpyrimidine + ATP = 4-amino-2-methyl-5-(phosphooxymethyl)pyrimidine + ADP + H(+); 4-amino-2-methyl-5-(phosphooxymethyl)pyrimidine + ATP = 4-amino-2-methyl-5-(diphosphooxymethyl)pyrimidine + ADP
- ThiE, Thiamine monophosphate synthase (COG0352; EC 2.5.1.3): B5449_RS02965 (WP_079535697.1, 216 aa)
  (1) 2-[(2R,5Z)-2-carboxy-4-methylthiazol-5(2H)-ylidene]ethyl phosphate + 4-amino-2-methyl-5-(diphosphooxymethyl)pyrimidine + 2 H(+) = thiamine phosphate + CO2 + diphosphate. (2) 2-(2-carboxy-4-methylthiazol-5-yl)ethyl phosphate + 4-amino-2-methyl-5-(diphosphooxymethyl)pyrimidine + 2 H(+) = thiamine phosphate + CO2 + diphosphate. (3) 4-methyl-5-(2-phosphooxyethyl)-thiazole + 4-amino-2-methyl-5-(diphosphooxymethyl)pyrimidine + H(+) = thiamine phosphate + diphosphate
- ThiI, Adenylyl- and sulfurtransferase ThiI (COG0301; EC 2.8.1.4): B5449_RS06215 (WP_079536750.1, 393 aa)
  [ThiI sulfur-carrier protein]-S-sulfanyl-L-cysteine + a uridine in tRNA + 2 reduced [2Fe-2S]-[ferredoxin] + ATP + H(+) = [ThiI sulfur-carrier protein]-L-cysteine + a 4-thiouridine in tRNA + 2 oxidized [2Fe-2S]-[ferredoxin] + AMP + diphosphate
- ThiM, Hydroxyethylthiazole kinase (COG2145; EC 2.7.1.50): B5449_RS02960 (WP_079535696.1, 273 aa)
  5-(2-hydroxyethyl)-4-methylthiazole + ATP = 4-methyl-5-(2-phosphooxyethyl)-thiazole + ADP + H(+)
- ThiN, Thiamine pyrophosphokinase (COG1564; EC 2.7.6.2): B5449_RS00510 (WP_147571469.1, 334 aa)
  thiamine + ATP = thiamine diphosphate + AMP + H(+)
Not found in this genome: ThiC (COG0422), ThiS (COG2104), ThiG (COG2022), ThiH (COG1060), ThiL (COG0611), ThiR (COG1992)

Pathway or system: Thiamine biosynthesis.
